# External stimuli response > symbiont > symbiosis signalling pathway > calcium cation channel (DMI1/Pollux/Castor)

Organism: Brassica napus
Source: MapMan bin assignment (PLAZA 5.0)

Genes assigned to this bin (6):
C02p20900, C02p44140, A02p27940, C08p40410, A09p57320, A02p12850

Identifier: 26.10.1.4
Parent bin: External stimuli response > symbiont > symbiosis signalling pathway
